Coenzyme F420 biosynthesis in Tsukamurella spumae

Class: Cofactor biosynthesis. Proteins placed by automatic annotation (unreviewed entries).

Member: phosphoenolpyruvate guanylyltransferase (EC 2.7.7.105). Genes: cofC (HF999_13010, A0A846X4Q4)
  phosphoenolpyruvate + GTP + H(+) = enolpyruvoyl-2-diphospho-5'-guanosine + diphosphate [RHEA:30519]
